Path2Models BMID000000140887: Sphingolipid metabolism
Organism: Monosiga brevicollis MX1
15 reactions and 14 genes.
The model assigns no subsystems; reactions are grouped by the KEGG pathway of their KEGG reaction, so a group may be only a fragment of its pathway. Arrows are two-way because the pipeline did not curate directions.

- H2O + N-acyl-sphinganine ⇌ sphinganine + fatty acid anion in the intracellular. N-acylsphingosine amidohydrolase (EC 3.5.1.23), encoded by MONBRDRAFT_37733 or MONBRDRAFT_10877. KEGG R06518.
- H2O + N-acyl-4-hydroxysphinganine ⇌ fatty acid anion + 4-hydroxysphinganine in the intracellular. Phytoceramide amidohydrolase (EC 3.5.1.23), encoded by MONBRDRAFT_10877. KEGG R06528.
- N-acylsphingosine + H2O ⇌ sphingosine(1+) + fatty acid anion in the intracellular. N-Acylsphingosine amidohydrolase (EC 3.5.1.23), encoded by MONBRDRAFT_10877. KEGG R01493, R01494.
- H(+) + sphingosine 1-phosphate + ADP ⇌ sphingosine(1+) + ATP in the intracellular. ATP:sphingosine 1-phosphotransferase (EC 2.7.1.91), encoded by MONBRDRAFT_33671. KEGG R01926.
- CoA + N-acyl-4-hydroxysphinganine ⇌ acyl-CoA + 4-hydroxysphinganine in the intracellular. acyl-CoA: phytosphingosine N-acyltransferase (EC 2.3.1.24), encoded by MONBRDRAFT_10877. KEGG R06527.
- H(+) + (2S,3R)-2-azaniumyl-3-hydroxyoctadecyl phosphate + ADP ⇌ ATP + sphinganine in the intracellular. ATP:sphinganine 1-phosphotransferase (EC 2.7.1.91), encoded by MONBRDRAFT_33671. KEGG R02976.
- AH2 + dioxygen + N-acyl-sphinganine ⇌ N-acylsphingosine + 2 H2O + an oxidized electron acceptor in the intracellular. R06519 (EC 1.14.-.-), encoded by MONBRDRAFT_38045. KEGG R06519.
- H(+) + ADP + ceramide phosphate ⇌ N-acylsphingosine + ATP in the intracellular. ATP:ceramide 1-phosphotransferase (EC 2.7.1.138), encoded by MONBRDRAFT_11991. KEGG R01495.
- H2O + D-galactosyl-N-acylsphingosine ⇌ N-acylsphingosine + D-galactopyranose in the intracellular. D-galactosyl-N-acylsphingosine galactohydrolase (EC 3.2.1.46, 3.2.1.62), encoded by MONBRDRAFT_480. KEGG R03617.
- H(+) + UDP + D-galactosyl-N-acylsphingosine ⇌ N-acylsphingosine + UDP-alpha-D-galactose in the intracellular. UDP-galactose:N-acylsphingosine D-galactosyltransferase (EC 2.4.1.47), encoded by MONBRDRAFT_480. KEGG R01500, R06277.
- H2O + lactosyl-N-acylsphingosine ⇌ D-galactosyl-N-acylsphingosine + D-galactopyranose in the intracellular. Digalactosylceramide galactohydrolase (EC 3.2.1.22), encoded by MONBRDRAFT_30876 or MONBRDRAFT_32350 or MONBRDRAFT_34585. KEGG R04019, R06094.
- H2O + GM4 ⇌ H(+) + N-acetylneuraminate + D-galactosyl-N-acylsphingosine in the intracellular. Acylneuraminyl hydrolase (EC 3.2.1.18), encoded by MONBRDRAFT_22854. KEGG R04018, R06147.
- H(+) + L-serine + palmitoyl-CoA ⇌ CoA + CO(2) + 3-dehydro-D-sphinganine in the intracellular. Palmitoyl-CoA:L-serine C-palmitoyltransferase (decarboxylating) (EC 2.3.1.50), encoded by MONBRDRAFT_20161 or MONBRDRAFT_34401. KEGG R01281.
- (2S,3R)-2-azaniumyl-3-hydroxyoctadecyl phosphate ⇌ phosphoethanolamine + hexadecanal in the intracellular. Sphinganine-1-phosphate pamlmitaldehyde-lyase (EC 4.1.2.27), encoded by MONBRDRAFT_14889 or MONBRDRAFT_32346. KEGG R02464.
- trans-hexadec-2-enal + phosphoethanolamine ⇌ sphingosine 1-phosphate in the intracellular. sphingosine-1-phosphate palmitaldehyde-lyase (phosphoethanolamine-forming) (EC 4.1.2.-, 4.1.2.27), encoded by MONBRDRAFT_14889 or MONBRDRAFT_32346. KEGG R06516.

Genes: MONBRDRAFT_37733, MONBRDRAFT_10877, MONBRDRAFT_38045, MONBRDRAFT_11991, MONBRDRAFT_20161, MONBRDRAFT_34401, MONBRDRAFT_30876, MONBRDRAFT_32350, MONBRDRAFT_34585, MONBRDRAFT_22854, MONBRDRAFT_33671, MONBRDRAFT_14889, MONBRDRAFT_32346, MONBRDRAFT_480